# Cell cycle organisation > organellar DNA replication > RNA primer removal > plastidial RNA exonuclease

Organism: Punica granatum
Source: MapMan bin assignment (PLAZA 5.0)

Genes assigned to this bin (1):
- PGR119G0141

Identifier: 13.5.6.1
Parent bin: Cell cycle organisation > organellar DNA replication > RNA primer removal
